# Chlorocyclohexane and chlorobenzene degradation - Asaia bogorensis
KEGG pathway abg00361
Organism: Asaia bogorensis (Prokaryotes > Bacteria > Alphaproteobacteria > Asaia)
Projected from a reference pathway through KEGG orthologs, so not all of it need apply to this organism.
Class: Metabolism > Xenobiotics biodegradation and metabolism

Reactions
2,5-Dichloro-carboxymethylenebut-2-en-4-olide => 2,5-Dichloro-4-oxohex-2-enedioate. 2,5-Dichloro-carboxymethylenebut-2-en-4-olide + H2O <=> 2,5-Dichloro-4-oxohex-2-enedioate (R06835, EC 3.1.1.45). Catalysed by carboxymethylenebutenolidase: Asbog_01688, Asbog_01784.
cis-2-Chloro-4-carboxymethylenebut-2-en-1,4-olide => 2-Chloromaleylacetate. cis-2-Chloro-4-carboxymethylenebut-2-en-1,4-olide + H2O <=> 2-Chloromaleylacetate (R05511, EC 3.1.1.45). Catalysed by carboxymethylenebutenolidase: Asbog_01688, Asbog_01784.
trans-4-Carboxymethylenebut-2-en-4-olide => 2-Maleylacetate. trans-4-Carboxymethylenebut-2-en-4-olide + H2O <=> 2-Maleylacetate (R06838, EC 3.1.1.45). Catalysed by carboxymethylenebutenolidase: Asbog_01688, Asbog_01784.
cis-4-Carboxymethylenebut-2-en-4-olide => 2-Maleylacetate. cis-4-Carboxymethylenebut-2-en-4-olide + H2O <=> 2-Maleylacetate (R03893, EC 3.1.1.45). Catalysed by carboxymethylenebutenolidase: Asbog_01688, Asbog_01784.
Protoanemonin => cis-Acetylacrylate. Protoanemonin + H2O <=> cis-Acetylacrylate (R05510, EC 3.1.1.45). Catalysed by carboxymethylenebutenolidase: Asbog_01688, Asbog_01784.
2,3,5-Trichlorodienelactone => 2,3,5-Trichloromaleylacetate. 2,3,5-Trichlorodienelactone + H2O <=> 2,3,5-Trichloromaleylacetate (R09136, EC 3.1.1.45). Catalysed by carboxymethylenebutenolidase: Asbog_01688, Asbog_01784.
